Glutathione metabolism - Herbaspirillum hiltneri
KEGG pathway hht00480
Organism: Herbaspirillum hiltneri (Prokaryotes > Bacteria > Betaproteobacteria > Herbaspirillum)
Genes are placed on KEGG's reference pathway by orthology. The organism may not use every step.
Class: Metabolism > Metabolism of other amino acids

Reactions:
5-Oxoproline => L-Glutamate. ATP + 5-Oxoproline + 2 H2O <=> ADP + Orthophosphate + L-Glutamate (R00251, EC 3.5.2.9). Catalysed by 5-oxoprolinase (ATP-hydrolysing): F506_05510; 5-oxoprolinase (ATP-hydrolysing) subunit A: F506_16715; 5-oxoprolinase (ATP-hydrolysing) subunit B: F506_16705; 5-oxoprolinase (ATP-hydrolysing) subunit C: F506_16710.
Glutathione => Cys-Gly + L-Glutamate. Glutathione + H2O <=> Cys-Gly + L-Glutamate (R00494, EC 3.4.19.13). Catalysed by gamma-glutamyltranspeptidase / glutathione hydrolase: F506_00160, ggt (F506_05320).
Glutathione + L-Amino acid => (5-L-Glutamyl)-L-amino acid + Cys-Gly. Glutathione + L-Amino acid <=> Cys-Gly + (5-L-Glutamyl)-L-amino acid (R01262, EC 2.3.2.2). Catalysed by gamma-glutamyltranspeptidase / glutathione hydrolase: F506_00160, ggt.
R-S-Glutathione => R-S-Cysteinylglycine + L-Glutamate. R-S-Glutathione + H2O <=> R-S-Cysteinylglycine + L-Glutamate (R03916, EC 2.3.2.2). Catalysed by gamma-glutamyltranspeptidase / glutathione hydrolase: F506_00160, ggt.
Glutathione <=> Cys-Gly + 5-Oxoproline (R11861, EC 4.3.2.7). Catalysed by glutathione-specific gamma-glutamylcyclotransferase: F506_18040.

Compounds on the reference map, across all species:
NADPH; NADP+; Acetyl-CoA; L-Glutamate; Glycine; Glutathione; Ascorbate; L-Ornithine; L-Cysteine; Glutathione disulfide; Putrescine; L-Amino acid; Spermidine; gamma-L-Glutamyl-L-cysteine; Spermine; RX; Cys-Gly; Cadaverine; 5-Oxoproline; Trypanothione; R-S-Glutathione; Trypanothione disulfide; Bis-gamma-glutamylcystine; (5-L-Glutamyl)-L-amino acid; Dehydroascorbate; S-Substituted L-cysteine; S-Substituted N-acetyl-L-cysteine; R-S-Cysteinylglycine; Glutathionylspermidine; Glutathionylspermine; Bis(glutathionyl)spermine; Bis(glutathionyl)spermine disulfide; Aminopropylcadaverine; Glutathionylaminopropylcadaverine; Homotrypanothione; Homotrypanothione disulfide; Tryparedoxin; Tryparedoxin disulfide

Modules complete in this genome:
Glutathione biosynthesis, glutamate => glutathione (M00118)

Related pathways:
Arginine biosynthesis; Alanine, aspartate and glutamate metabolism; Cysteine and methionine metabolism; Taurine and hypotaurine metabolism; Cyanoamino acid metabolism
